A KEGG organism pathway
Organism: Anoplophora glabripennis (Asian longhorned beetle) (Eukaryotes > Animals > Insects > Coleoptera)
Genes are placed on KEGG's reference pathway by orthology. The organism may not use every step.

[Genes]
- RpII140 (108908389): DNA-directed RNA polymerase II subunit RPB2 [K03010; EC 2.7.7.6]
- RpII215 (108904676): DNA-directed RNA polymerase II subunit RPB1 [K03006; EC 2.7.7.6]
- 108916542: DNA-directed RNA polymerase II subunit RPB1-like [K03006; EC 2.7.7.6]
- RpII33 (108905783): DNA-directed RNA polymerase II subunit RPB3 [K03011]
- Rpb11 (108917670): DNA-directed RNA polymerase II subunit RPB11 [K03008]
- Rpb7 (108913466): DNA-directed RNA polymerase II subunit RPB7 [K03015]
- RpII15 (108913190): DNA-directed RNA polymerase II subunit RPB9 [K03017]
- 108910973: uncharacterized protein LOC108910973 [K21987]
- RpIII128 (108916879): DNA-directed RNA polymerase III subunit RPC2 [K03021; EC 2.7.7.6]
- Polr3A (108911633): DNA-directed RNA polymerase III subunit RPC1 [K03018; EC 2.7.7.6]
- l(2)37Cg (108903241): probable DNA-directed RNA polymerases I and III subunit RPAC2 [K03020]
- Polr1C (108914861): DNA-directed RNA polymerases I and III subunit RPAC1 [K03027]
- Polr3C (108917384): DNA-directed RNA polymerase III subunit RPC3 [K03023]
- 108916719: uncharacterized protein LOC108916719 [K03026]
- 108917530: DNA-directed RNA polymerase III subunit RPC4-like [K03026]
- Polr3E (108913948): DNA-directed RNA polymerase III subunit RPC5 [K14721]
- Polr3F (108916099): probable DNA-directed RNA polymerase III subunit RPC6 [K03025]
- Polr3G (108916750): DNA-directed RNA polymerase III subunit RPC7-like [K03024]
- Polr3H (108910000): DNA-directed RNA polymerase III subunit RPC8 [K03022]
- Polr3K (108909231): DNA-directed RNA polymerase III subunit RPC10 [K03019]
- RpI135 (108915386): DNA-directed RNA polymerase I subunit RPA2 [K03002; EC 2.7.7.6]
- RpI12 (108911802): DNA-directed RNA polymerase I subunit RPA12 [K03000]
- Polr1F (108910103): DNA-directed RNA polymerase I subunit RPA43 [K03004]
- 108912953: uncharacterized protein LOC108912953 [K03005]
- Rpb5 (108905867): DNA-directed RNA polymerases I, II, and III subunit RPABC1 [K03013]
- RpII18 (108917577): DNA-directed RNA polymerases I, II, and III subunit RPABC2 [K03014]
- Rpb8 (108909181): DNA-directed RNA polymerases I, II, and III subunit RPABC3 [K03016]
- Rpb12 (108913541): DNA-directed RNA polymerases I, II, and III subunit RPABC4 [K03009]
- Polr2L (108911704): DNA-directed RNA polymerases I, II, and III subunit RPABC5 [K03007]

This pathway is RNA polymerase - Anoplophora glabripennis (Asian longhorned beetle).
KEGG pathway agb03020
Class: Genetic Information Processing > Transcription
